Organism: Ideonella dechloratans. Proteins placed by automatic annotation (unreviewed entries).

Sub-pathway: pyridoxal 5'-phosphate from pyridoxine 5'-phosphate
Step 1 of 1: pyridoxal 5'-phosphate synthase (EC 1.4.3.5). Genes: pdxH (F7Q92_08435, A0A643FFP8)
  pyridoxine 5'-phosphate + O2 = pyridoxal 5'-phosphate + H2O2 [RHEA:15149]
  pyridoxamine 5'-phosphate + O2 + H2O = pyridoxal 5'-phosphate + H2O2 + NH4(+) [RHEA:15817]

Pathway: pyridoxal 5'-phosphate salvage (cofactor metabolism) in Ideonella dechloratans.
